Organism: Utricularia gibba
Source: PlantRegMap
Method: promoter motif matches that lie in conserved elements or pass the FunTFBS conservation filter

Targets with a functional binding site (FunTFBS) (13):
Scf01177.g24055, Scf00079.g7274, Scf00018.g2630, Scf00059.g6138, Scf00155.g10833, Scf00018.g2629, Scf00358.g16199, Scf00884.g22479, Scf00326.g15530, Scf01124.g23820, Scf00981.g23097, Scf01124.g23821, Scf00096.g8262

Targets with a motif in a conserved element (40):
Scf00001.g386, Scf00005.g1055, Scf00005.g959, Scf00006.g1176, Scf00019.g2681, Scf00022.g2984, Scf00023.g3110, Scf00042.g4804, Scf00049.g5410, Scf00051.g5516, Scf00073.g6941, Scf00077.g7185, Scf00077.g7186, Scf00098.g8375, Scf00099.g8396, Scf00133.g10052, Scf00189.g11956, Scf00189.g11957, Scf00214.g12794, Scf00228.g13200, Scf00236.g13444, Scf00236.g13445, Scf00269.g14249, Scf00296.g14920, Scf00304.g15089,
Scf00309.g15207, Scf00373.g16478, Scf00403.g17073, Scf00441.g17744, Scf00450.g17884, Scf00454.g17962, Scf00458.g18027, Scf00504.g18732, Scf00526.g19026, Scf00572.g19624, Scf00726.g21191, Scf00798.g21848, Scf01006.g23220, Scf01141.g23905, Scf01141.g23906

Regulon: Scf00003.g599 targets
